IMP biosynthesis via de novo pathway in Vreelandella songnenensis

Class: Purine metabolism. Proteins placed by automatic annotation (unreviewed entries).

Sub-pathway: IMP from 5-formamido-1-(5-phospho-D-ribosyl)imidazole-4-carboxamide
Step 1 of 1: IMP cyclohydrolase (EC 3.5.4.10); phosphoribosylaminoimidazolecarboxamide formyltransferase (EC 2.1.2.3). Genes: purH (B0H98_102257, A0A2T0V6P2)
  IMP + H2O = 5-formamido-1-(5-phospho-D-ribosyl)imidazole-4-carboxamide [RHEA:18445]
  (6R)-10-formyltetrahydrofolate + 5-amino-1-(5-phospho-beta-D-ribosyl)imidazole-4-carboxamide = 5-formamido-1-(5-phospho-D-ribosyl)imidazole-4-carboxamide + (6S)-5,6,7,8-tetrahydrofolate [RHEA:22192]

Sub-pathway: N(1)-(5-phospho-D-ribosyl)glycinamide from 5-phospho-alpha-D-ribose 1-diphosphate
Step 1 of 2: amidophosphoribosyltransferase (EC 2.4.2.14). Genes: purF (B0H98_10772, A0A2T0V1E4)
  5-phospho-beta-D-ribosylamine + L-glutamate + diphosphate = 5-phospho-alpha-D-ribose 1-diphosphate + L-glutamine + H2O [RHEA:14905]
Step 2 of 2: phosphoribosylamine--glycine ligase (EC 6.3.4.13). Genes: purD (B0H98_108181, A0A2T0V071)
  5-phospho-beta-D-ribosylamine + glycine + ATP = N(1)-(5-phospho-beta-D-ribosyl)glycinamide + ADP + phosphate + H(+) [RHEA:17453]

Sub-pathway: N(2)-formyl-N(1)-(5-phospho-D-ribosyl)glycinamide from N(1)-(5-phospho-D-ribosyl)glycinamide (10-formyl THF route)
Step 1 of 1: phosphoribosylglycinamide formyltransferase 1 (EC 2.1.2.2). Genes: purN (B0H98_10759, A0A2T0V182)
  N(1)-(5-phospho-beta-D-ribosyl)glycinamide + (6R)-10-formyltetrahydrofolate = N(2)-formyl-N(1)-(5-phospho-beta-D-ribosyl)glycinamide + (6S)-5,6,7,8-tetrahydrofolate + H(+) [RHEA:15053]

Sub-pathway: 5-amino-1-(5-phospho-D-ribosyl)imidazole from N(2)-formyl-N(1)-(5-phospho-D-ribosyl)glycinamide
Step 1 of 2: phosphoribosylformylglycinamidine synthase (EC 6.3.5.3). Genes: purL (B0H98_101825, A0A2T0V9J3)
  N(2)-formyl-N(1)-(5-phospho-beta-D-ribosyl)glycinamide + L-glutamine + ATP + H2O = 2-formamido-N(1)-(5-O-phospho-beta-D-ribosyl)acetamidine + L-glutamate + ADP + phosphate + H(+) [RHEA:17129]
Step 2 of 2: phosphoribosylformylglycinamidine cyclo-ligase (EC 6.3.3.1). Genes: purM (B0H98_10758, A0A2T0V161)
  2-formamido-N(1)-(5-O-phospho-beta-D-ribosyl)acetamidine + ATP = 5-amino-1-(5-phospho-beta-D-ribosyl)imidazole + ADP + phosphate + H(+) [RHEA:23032]

Sub-pathway: 5-amino-1-(5-phospho-D-ribosyl)imidazole-4-carboxylate from 5-amino-1-(5-phospho-D-ribosyl)imidazole (N5-CAIR route)
Step 1 of 2: 5-(carboxyamino)imidazole ribonucleotide synthase (EC 6.3.4.18). Genes: purK (B0H98_108125, A0A2T0V023)
  5-amino-1-(5-phospho-beta-D-ribosyl)imidazole + hydrogencarbonate + ATP = 5-carboxyamino-1-(5-phospho-D-ribosyl)imidazole + ADP + phosphate + 2 H(+) [RHEA:19317]
Step 2 of 2: 5-(carboxyamino)imidazole ribonucleotide mutase (EC 5.4.99.18). Genes: purE (B0H98_108124, A0A2T0V017)
  5-carboxyamino-1-(5-phospho-D-ribosyl)imidazole + H(+) = 5-amino-1-(5-phospho-D-ribosyl)imidazole-4-carboxylate [RHEA:13193]

Sub-pathway: 5-amino-1-(5-phospho-D-ribosyl)imidazole-4-carboxamide from 5-amino-1-(5-phospho-D-ribosyl)imidazole-4-carboxylate
Step 1 of 2: phosphoribosylaminoimidazolesuccinocarboxamide synthase (EC 6.3.2.6). Genes: purC (B0H98_101811, A0A2T0V9J9)
  5-amino-1-(5-phospho-D-ribosyl)imidazole-4-carboxylate + L-aspartate + ATP = (2S)-2-[5-amino-1-(5-phospho-beta-D-ribosyl)imidazole-4-carboxamido]succinate + ADP + phosphate + 2 H(+) [RHEA:22628]
Step 2 of 2: adenylosuccinate lyase (EC 4.3.2.2). Genes: B0H98_101464 (A0A2T0V8H7)
  (2S)-2-[5-amino-1-(5-phospho-beta-D-ribosyl)imidazole-4-carboxamido]succinate = 5-amino-1-(5-phospho-beta-D-ribosyl)imidazole-4-carboxamide + fumarate [RHEA:23920]
  N(6)-(1,2-dicarboxyethyl)-AMP = fumarate + AMP [RHEA:16853]

Sub-pathway: formate from 10-formyl-5,6,7,8-tetrahydrofolate
Step 1 of 1: formyltetrahydrofolate deformylase (EC 3.5.1.10). Genes: purU (B0H98_10734, A0A2T0V149), purU (B0H98_104169, A0A2T0V3V5)
  (6R)-10-formyltetrahydrofolate + H2O = (6S)-5,6,7,8-tetrahydrofolate + formate + H(+) [RHEA:19833]
